AGORA2 Bacillus pseudomycoides Rock1 4: Pentose and glucuronate interconversions
Organism: Bacillus pseudomycoides Rock1 4
4 reactions and 4 genes.

1. 2,5-dioxopentanoate:NADP+ 5-oxidoreductase (25DOPOX), EC 1.2.1.3, 1.2.1.26
   2,5-Dioxopentanoate + Water + Nicotinamide adenine dinucleotide phosphate <=> 2-Oxoglutarate + 2 proton + Nicotinamide adenine dinucleotide phosphate - reduced  (cytosol)
   Genes: Bacillus_pseudomycoides_Rock1_4__.RAST.CDS.802
   MetaNetX MNXR5727

2. L-arabinitol:NADP oxidoreductase (ABTOXy), EC 1.1.1.21
   L-arabinitol + Nicotinamide adenine dinucleotide phosphate <=> L-arabinose + proton + Nicotinamide adenine dinucleotide phosphate - reduced  (cytosol)
   Genes: Bacillus_pseudomycoides_Rock1_4__.RAST.CDS.3464 or Bacillus_pseudomycoides_Rock1_4__.RAST.CDS.4559
   MetaNetX MNXR757

3. L-ribulose-5-phosphate 3-epimerase (RB5PE), EC 5.1.3.22, 5.-.-.-
   L-Ribulose 5-phosphate <=> L-Xylulose 5-phosphate  (cytosol)
   Genes: 526998.3.1798_38.peg
   MetaNetX MNXR5347

4. UDPglucoseNAD+ oxidoreductase (UDPGDr), EC 1.1.1.22
   Water + 2 Nicotinamide adenine dinucleotide + UDPglucose <=> 3 proton + 2 Nicotinamide adenine dinucleotide - reduced + UDP-D-glucuronate  (cytosol)
   MetaNetX MNXR70030

Genes: Bacillus_pseudomycoides_Rock1_4__.RAST.CDS.802, Bacillus_pseudomycoides_Rock1_4__.RAST.CDS.3464, Bacillus_pseudomycoides_Rock1_4__.RAST.CDS.4559, 526998.3.1798_38.peg